UMP biosynthesis via salvage pathway in Streptococcus penaeicida

Class: Pyrimidine metabolism. Proteins placed by automatic annotation (unreviewed entries).

Sub-pathway: UMP from uridine
Step 1 of 1: uridine/cytidine kinase (EC 2.7.1.48). Genes: udk (AT575_05000, A0A2N8LC69)
  uridine + ATP = UMP + ADP + H(+) [RHEA:16825]
  cytidine + ATP = CMP + ADP + H(+) [RHEA:24674]
